MapMan bin: Cell wall organisation > hemicellulose > xylan > biosynthesis > xylosyltransferase activities > xylosyltransferase (IRX9)
Species: Dioscorea dumetorum
Database: MapMan bin assignment (PLAZA 5.0)
Identifier: 21.2.2.1.3.1
Parent bin: Cell wall organisation > hemicellulose > xylan > biosynthesis > xylosyltransferase activities

Genes assigned to this bin (1):
- DDU914G0176
